Organism: Dietzia lutea. Proteins placed by automatic annotation (unreviewed entries).

Sub-pathway: (S)-dihydroorotate from bicarbonate
Step 1 of 3: carbamoyl-phosphate synthase (glutamine-hydrolyzing) (EC 6.3.5.5); glutaminase (EC 3.5.1.2). Genes: carA (A6035_08225, A0A2S1R7B9)
  hydrogencarbonate + L-glutamine + 2 ATP + H2O = carbamoyl phosphate + L-glutamate + 2 ADP + phosphate + 2 H(+) [RHEA:18633]
  L-glutamine + H2O = L-glutamate + NH4(+) [RHEA:15889]
Step 1 of 3: carbamoyl-phosphate synthase (glutamine-hydrolyzing) (EC 6.3.5.5); carbamoyl-phosphate synthase (ammonia) (EC 6.3.4.16). Genes: carB (A6035_08220, A0A2S1R7C3)
  hydrogencarbonate + L-glutamine + 2 ATP + H2O = carbamoyl phosphate + L-glutamate + 2 ADP + phosphate + 2 H(+) [RHEA:18633]
  hydrogencarbonate + NH4(+) + 2 ATP = carbamoyl phosphate + 2 ADP + phosphate + 2 H(+) [RHEA:18029]
Step 2 of 3: aspartate carbamoyltransferase (EC 2.1.3.2). Genes: pyrB (A6035_08240, A0A2S1R797)
  carbamoyl phosphate + L-aspartate = N-carbamoyl-L-aspartate + phosphate + H(+) [RHEA:20013]
Step 3 of 3: dihydroorotase (EC 3.5.2.3). Genes: pyrC (A6035_08235, A0A2S1R781)
  (S)-dihydroorotate + H2O = N-carbamoyl-L-aspartate + H(+) [RHEA:24296]

Sub-pathway: orotate from (S)-dihydroorotate (quinone route)
Step 1 of 1: dihydroorotate dehydrogenase (quinone) (EC 1.3.5.2). Genes: pyrD (A6035_07820, A0A2S1R795)
  (S)-dihydroorotate + a quinone = orotate + a quinol [RHEA:30187]

Sub-pathway: UMP from orotate
Step 1 of 2: orotate phosphoribosyltransferase (EC 2.4.2.10). Genes: pyrE (A6035_14300, A0A2S1RA41)
  orotidine 5'-phosphate + diphosphate = orotate + 5-phospho-alpha-D-ribose 1-diphosphate [RHEA:10380]
Step 2 of 2: orotidine-5'-phosphate decarboxylase (EC 4.1.1.23). Genes: A6035_08215 (A0A2S1R792)
  orotidine 5'-phosphate + H(+) = UMP + CO2 [RHEA:11596]

Pathway: UMP biosynthesis via de novo pathway (pyrimidine metabolism) in Dietzia lutea.
